Organism: Puniceicoccus CR14, genome GCF_033100135.1 (Verrucomicrobiota); 8 of 11 orthologous groups of one pathway present.

- Cdd, Cytidine deaminase (COG0295; EC 3.5.4.5): RZN69_RS02700 (WP_317834466.1, 144 aa)
- SsnA, Cytosine deaminase (COG0402; EC 3.5.4.1): RZN69_RS18685 (WP_317832780.1, 412 aa)
- Upp, Uracil phosphoribosyltransferase (COG0035; EC 2.4.2.9): RZN69_RS19300 (WP_317832969.1, 205 aa)
- PyrR, Uracil phosphoribosyltransferase (COG2065; EC 2.4.2.9): RZN69_RS10245 (WP_317836026.1, 184 aa)
- DeoA, Thymidine phosphorylase (COG0213; EC 2.4.2.4): RZN69_RS15950 (WP_317832227.1, 445 aa)
- NrdB, Ribonucleotide reductase beta subunit (COG0208; EC 1.17.4.1): RZN69_RS06850 (WP_317835335.1, 363 aa)
- NrdA, Ribonucleotide reductase alpha subunit (COG0209; EC 1.17.4.1): RZN69_RS07850 (WP_317835538.1, 1088 aa)
- URH1, Pyrimidine-specific ribonucleoside hydrolase (COG1957; EC 3.2.2.8): RZN69_RS03855 (WP_317834697.1, 493 aa), RZN69_RS17230 (WP_317832571.1, 306 aa)
Not found in this genome: Udk (COG0572), Tdk (COG1435), Udp (COG2820)

Pathway or system: Pyrimidine salvage.
